Starch and sucrose metabolism in Halovivax ruber (strain DSM 18193 / JCM 13892 / XH-70)
Subsystem of Path2Models BMID000000142256, a genome-scale metabolic model of Halovivax ruber (strain DSM 18193 / JCM 13892 / XH-70). It holds 12 reactions and 12 genes.
The model assigns no subsystems; reactions are grouped by the KEGG pathway of their KEGG reaction, so a group may be only a fragment of its pathway. Arrows are two-way because the pipeline did not curate directions.

reaction | equation | compartment | EC | gene rule | PMID
alpha-D-Glucose 6-phosphate ketol-isomerase | beta-D-fructofuranose 6-phosphate(2-) <=> alpha-D-glucose 6-phosphate(2-) | intracellular | 5.3.1.9 | HALRU_RS00435 | -
alpha-D-Glucose 1-phosphate 1,6-phosphomutase | alpha-D-glucose 6-phosphate(2-) <=> alpha-D-glucose 1-phosphate(2-) | intracellular | 5.4.2.10, 5.4.2.2, 5.4.2.5, 5.4.2.6, 5.4.2.8 | glmM | -
ATP:alpha-D-glucose 6-phosphotransferase | H(+) + alpha-D-glucose 6-phosphate(2-) + ADP <=> ATP + alpha-D-glucose | intracellular | 2.7.1.1, 2.7.1.2 | HALRU_RS11760 or HALRU_RS03445 or HALRU_RS14375 | -
D-Glucoside glucohydrolase | H2O + D-glucoside <=> a primary alcohol + alpha-D-glucose | intracellular | 3.2.1.21 | HALRU_RS12755 | -
alpha-D-Glucose 6-phosphate phosphohydrolase | H2O + alpha-D-glucose 6-phosphate(2-) <=> phosphate + alpha-D-glucose | intracellular | 3.1.3.9 | HALRU_RS03445 or HALRU_RS11760 or HALRU_RS14375 | -
UDPglucose:D-glucose-6-phosphate 1-alpha-D-glucosyltransferase | H(+) + UDP + alpha,alpha-trehalose 6-phosphate(2-) <=> alpha-D-glucose 6-phosphate(2-) + UDP-D-glucose(2-) | intracellular | 2.4.1.15 | HALRU_RS07420 | -
UDP-glucose:NAD+ 6-oxidoreductase | H2O + UDP-D-glucose(2-) + 2 NAD(+) <=> 3 H(+) + 2 NADH(2-) + UDP-alpha-D-glucuronate(3-) | intracellular | 1.1.1.22 | HALRU_RS05000 | -
Trehalose-6-phosphate phosphohydrolase | H2O + alpha,alpha-trehalose 6-phosphate(2-) <=> alpha,alpha-trehalose + phosphate | intracellular | 3.1.3.12 | otsB | -
ADP-glucose: D-glucose 1-alpha-D-glucosyltransferase | H(+) + alpha,alpha-trehalose + ADP <=> D-glucopyranose + ADP-D-glucose | intracellular | 2.4.1.245 | HALRU_RS03430 or HALRU_RS14395 | -
1,4-beta-D-Glucan glucohydrolase | H2O + Cellulose <=> beta-D-glucose + Cellulose | intracellular | 3.2.1.21 | HALRU_RS12755 | -
cellobiose glucohydrolase | H2O + cellobiose <=> 2 beta-D-glucose | intracellular | 3.2.1.21 | HALRU_RS12755 | -
1,4-(1,3;1,4)-beta-D-Glucan 4-glucanohydrolase | H2O + Cellulose <=> cellobiose + Cellulose | intracellular | 3.2.1.4, 3.2.1.91 | HALRU_RS05260 | -